Organism: Brassica oleracea
Source: MapMan bin assignment (PLAZA 5.0)

Genes assigned to this bin (4):
BolC7t43390H, BolC8t46813H, BolC6t39080H, BolC8t49123H

MapMan bin: Protein homeostasis > proteolysis > serine-type peptidase activities > chloroplast Clp-type protease complex > proteolytic core component ClpP1/3-6
Identifier: 19.4.2.9.1
Parent bin: Protein homeostasis > proteolysis > serine-type peptidase activities > chloroplast Clp-type protease complex
